Organism: Streptomyces collinus Tu 365. Proteins placed by automatic annotation (unreviewed entries).

Sub-pathway: (S)-dihydroorotate from bicarbonate
Step 1 of 3: carbamoyl-phosphate synthase (glutamine-hydrolyzing) (EC 6.3.5.5); glutaminase (EC 3.5.1.2). Genes: carA (B446_07665, S5VCX4)
  hydrogencarbonate + L-glutamine + 2 ATP + H2O = carbamoyl phosphate + L-glutamate + 2 ADP + phosphate + 2 H(+) [RHEA:18633]
  L-glutamine + H2O = L-glutamate + NH4(+) [RHEA:15889]
Step 1 of 3: carbamoyl-phosphate synthase (glutamine-hydrolyzing) (EC 6.3.5.5); carbamoyl-phosphate synthase (ammonia) (EC 6.3.4.16). Genes: carB (B446_07660, S5URA3)
  hydrogencarbonate + L-glutamine + 2 ATP + H2O = carbamoyl phosphate + L-glutamate + 2 ADP + phosphate + 2 H(+) [RHEA:18633]
  hydrogencarbonate + NH4(+) + 2 ATP = carbamoyl phosphate + 2 ADP + phosphate + 2 H(+) [RHEA:18029]
Step 2 of 3: aspartate carbamoyltransferase (EC 2.1.3.2). Genes: pyrB (B446_07680, S5VIW4)
  carbamoyl phosphate + L-aspartate = N-carbamoyl-L-aspartate + phosphate + H(+) [RHEA:20013]
Step 3 of 3: dihydroorotase (EC 3.5.2.3). Genes: pyrC (B446_07675, S5UZJ4)
  (S)-dihydroorotate + H2O = N-carbamoyl-L-aspartate + H(+) [RHEA:24296]

Sub-pathway: orotate from (S)-dihydroorotate (quinone route)
Step 1 of 1: dihydroorotate dehydrogenase (quinone) (EC 1.3.5.2). Genes: pyrD (B446_07655, S5VIU5)
  (S)-dihydroorotate + a quinone = orotate + a quinol [RHEA:30187]

Sub-pathway: UMP from orotate
Step 1 of 2: orotate phosphoribosyltransferase (EC 2.4.2.10). Genes: pyrE (B446_20010, S5V6L0)
  orotidine 5'-phosphate + diphosphate = orotate + 5-phospho-alpha-D-ribose 1-diphosphate [RHEA:10380]
Step 2 of 2: orotidine-5'-phosphate decarboxylase (EC 4.1.1.23). Genes: pyrF (B446_07650, S5UZI3)
  orotidine 5'-phosphate + H(+) = UMP + CO2 [RHEA:11596]

Pathway: UMP biosynthesis via de novo pathway (pyrimidine metabolism) in Streptomyces collinus Tu 365.
